Beta-ketoadipate pathway in Parapusillimonas granuli

Class: Aromatic compound metabolism. Proteins placed by automatic annotation (unreviewed entries).

Sub-pathway: 5-oxo-4,5-dihydro-2-furylacetate from catechol
Step 3 of 3: muconolactone Delta-isomerase (EC 5.3.3.4). Genes: H0A72_00905 (A0A853FUP3), catC (H0A72_15620, A0A853G3D5)
  (S)-muconolactone = (4,5-dihydro-5-oxofuran-2-yl)-acetate [RHEA:12348]
